16bestgem Fragilariopsis cylindrus: photorespiration
Organism: Fragilariopsis cylindrus
6 reactions and 25 genes.

1. D-Glycerate:NADP+ 2-oxidoreductase
   NAD+ + D-glycerate <-> H+ + hydroxypyruvate + NADH  (cytosol)
   Genes: (FRACYDRAFT_144881 and FRACYDRAFT_193225) or (FRACYDRAFT_267482)

2. serine hydroxymethyltransferase
   L-serine + a tetrahydrofolate <-> glycine + a 5,10-methylenetetrahydrofolate + H2O  (cytosol)
   Genes: (FRACYDRAFT_252263 and FRACYDRAFT_239548 and FRACYDRAFT_291505) or (FRACYDRAFT_277738) or (FRACYDRAFT_291505) or (FRACYDRAFT_252263 and FRACYDRAFT_239548)

3. glycine decarboxylase H-protein
   a tetrahydrofolate + NAD+ + glycine <-> a 5,10-methylenetetrahydrofolate + ammonium + CO2 + NADH  (cytosol)
   Genes: (FRACYDRAFT_275698 and FRACYDRAFT_222240) or (FRACYDRAFT_224733 and FRACYDRAFT_230231) or (FRACYDRAFT_276117) or (FRACYDRAFT_184973)

4. Glycine:2-oxoglutarate aminotransferase
   glycine + 2-oxoglutarate <-> glyoxylate + L-glutamate  (cytosol)
   Genes: FRACYDRAFT_223701 and FRACYDRAFT_226038 and FRACYDRAFT_179924

5. 2-Phosphoglycolate phosphohydrolase
   H2O + 2-phosphoglycolate -> glycolate + phosphate  (cytosol)
   Genes: (FRACYDRAFT_224809) or (FRACYDRAFT_270427) or (FRACYDRAFT_224809 and FRACYDRAFT_270427) or (FRACYDRAFT_202604) or (FRACYDRAFT_206099) or (FRACYDRAFT_190610)

6. (S)-2-Hydroxy-acid:oxygen 2-oxidoreductase
   glycolate + dioxygen -> glyoxylate + hydrogen peroxide  (cytosol)
   Genes: (FRACYDRAFT_194752) or (FRACYDRAFT_181873) or (FRACYDRAFT_182784) or (FRACYDRAFT_274468)

Genes: FRACYDRAFT_275698, FRACYDRAFT_222240, FRACYDRAFT_224733, FRACYDRAFT_230231, FRACYDRAFT_276117, FRACYDRAFT_184973, FRACYDRAFT_144881, FRACYDRAFT_193225, FRACYDRAFT_267482, FRACYDRAFT_223701, FRACYDRAFT_226038, FRACYDRAFT_179924, FRACYDRAFT_252263, FRACYDRAFT_239548, FRACYDRAFT_291505, FRACYDRAFT_277738, FRACYDRAFT_224809, FRACYDRAFT_270427, FRACYDRAFT_202604, FRACYDRAFT_206099, FRACYDRAFT_190610, FRACYDRAFT_194752, FRACYDRAFT_181873, FRACYDRAFT_182784, FRACYDRAFT_274468